# Serotonergic synapse - Propithecus coquereli (Coquerel's sifaka)
KEGG pathway pcoq04726
Organism: Propithecus coquereli (Coquerel's sifaka) (Eukaryotes > Animals > Mammals > Primates)
Derived from the reference map by orthology, which does not show that the pathway is active here.
Class: Organismal Systems > Nervous system

## Interactions and regulation (reference wiring, genes placed by orthology)
- Calcium cation activates TRPC1.
- Serotonin activates HTR2A/HTR2B/HTR2C.
- HTR2A/HTR2B/HTR2C activates GNAQ.
- GNAQ activates PLCB1 group (PLCB1, PLCB4, PLCB2, PLCB3).
- PLCB1 group activates D-myo-Inositol 1,4,5-trisphosphate.
- D-myo-Inositol 1,4,5-trisphosphate activates ITPR1/ITPR2/ITPR3.
- Serotonin activates HTR3A, HTR4/HTR6/HTR7, HTR1E group (HTR1E, HTR1F, HTR1B, HTR1D, HTR1A) and HTR5A/105810645 [HTR5].
- HTR2A/HTR2B/HTR2C activates CACNA1C group (CACNA1C, CACNA1D, CACNA1F, 105815312 [CACNA1S], 105826943 [CACNA1S]).
- GNAQ activates PLA2G4A group (PLA2G4A, PLA2G4B, PLA2G4E, PLA2G4D, PLA2G4F).
- HTR5A/105810645 [HTR5] activates GNAI3 group (GNAI3, GNAI1, GNAI2, GNAO1, GNB1, GNB2, GNB3, GNB4, GNB5, GNG2, GNG3, GNG4, GNG5, 105812945 [GNG11]).
- GNAI3 group activates PLCB1 group and KCNJ3 group (KCNJ3, KCNJ6, KCNJ9, KCNJ5).
- GNAI3 group inhibits CACNA1A/105826139 [CACNA1B] and ADCY5.
- HTR1E group activates GNAI3 group.
- HTR4/HTR6/HTR7 activates GNAS/105820083 [GNAS].
- GNAS/105820083 [GNAS] activates ADCY5.
- Diacylglycerol activates PRKCA/PRKCB/PRKCG.
- Calcium cation activates PRKCA/PRKCB/PRKCG.
- PTGS1/PTGS2 indirectly inhibits ADCY5.
- PRKCA/PRKCB/PRKCG inhibits CASP3.
- Calcium cation indirectly activates HRAS/KRAS/NRAS and DUSP1.
- DUSP1 inhibits MAPK1/MAPK3 by dephosphorylation.
- MAPK1/MAPK3 activates PRKCA/PRKCB/PRKCG.
- HRAS/KRAS/NRAS activates ARAF/BRAF/RAF1.
- ARAF/BRAF/RAF1 activates MAP2K1.
- MAP2K1 activates MAPK1/MAPK3 by phosphorylation.
- RAPGEF3 activates 3',5'-Cyclic AMP.
- 3',5'-Cyclic AMP activates PRKACA/PRKACB.

## Genes
- MAOB (105809033): amine oxidase [flavin-containing] B [K00274; EC 1.4.3.4]
- MAOA (105809065): amine oxidase [flavin-containing] A [K00274; EC 1.4.3.4]
- ALOX12 (105819472): arachidonate 12-lipoxygenase, 12S-type [K00458; EC 1.13.11.31]
- ALOX15 (105822846): arachidonate 15-lipoxygenase isoform X1 [K00460; EC 1.13.11.33]
- ALOX5 (105821653): arachidonate 5-lipoxygenase [K00461; EC 1.13.11.34]
- TPH2 (105808391): tryptophan 5-hydroxylase 2 [K00502; EC 1.14.16.4]
- TPH1 (105818320): tryptophan 5-hydroxylase 1 [K00502; EC 1.14.16.4]
- PTGS1 (105826418): LOW QUALITY PROTEIN: prostaglandin G/H synthase 1 [K00509; EC 1.14.99.1]
- DDC (105815472): aromatic-L-amino-acid decarboxylase [K01593; EC 4.1.1.28, 4.1.1.105]
- CASP3 (105810111): caspase-3 [K02187; EC 3.4.22.56]
- PRKCA (105820421): protein kinase C alpha type [K02677; EC 2.7.11.13]
- HRAS (105816561): GTPase HRas isoform X1 [K02833]
- HTR1E (105805330): 5-hydroxytryptamine receptor 1 [K04153]
- HTR1F (105810357): 5-hydroxytryptamine receptor 1 [K04153]
- HTR1B (105811779): 5-hydroxytryptamine receptor 1 [K04153]
- HTR1D (105815680): 5-hydroxytryptamine receptor 1 [K04153]
- HTR1A (105826560): 5-hydroxytryptamine receptor 1 [K04153]
- HTR2A (105809924): 5-hydroxytryptamine receptor 2A isoform X1 [K04157]
- HTR2B (105816718): 5-hydroxytryptamine receptor 2B [K04157]
- HTR2C (105817734): 5-hydroxytryptamine receptor 2C [K04157]
- HTR4 (105821553): 5-hydroxytryptamine receptor 4 [K04160]
- 105810645: 5-hydroxytryptamine receptor 5 [K04161]
- HTR5A (105818213): 5-hydroxytryptamine receptor 5 [K04161]
- HTR6 (105820448): 5-hydroxytryptamine receptor 6 [K04162]
- HTR7 (105822671): 5-hydroxytryptamine receptor 7 isoform X1 [K04163]
- CACNA1A (105807961): voltage-dependent P/Q-type calcium channel subunit alpha-1A isoform X1 [K04344]
- PRKACA (105807940): cAMP-dependent protein kinase catalytic subunit alpha isoform X1 [K04345; EC 2.7.11.11]
- PRKACB (105823839): cAMP-dependent protein kinase catalytic subunit beta isoform X1 [K04345; EC 2.7.11.11]
- BRAF (105814677): serine/threonine-protein kinase B-raf [K04365; EC 2.7.11.1]
- RAF1 (105819002): RAF proto-oncogene serine/threonine-protein kinase isoform X1 [K04366; EC 2.7.11.1]
- MAP2K1 (105810783): dual specificity mitogen-activated protein kinase kinase 1 [K04368; EC 2.7.12.2]
- MAPK1 (105810199): mitogen-activated protein kinase 1 [K04371; EC 2.7.11.24]
- MAPK3 (105823104): mitogen-activated protein kinase 3 [K04371; EC 2.7.11.24]
- APP (105806913): amyloid beta A4 protein isoform X1 [K04520]
- GNAO1 (105820872): guanine nucleotide-binding protein G(o) subunit alpha isoform X1 [K04534]
- GNB1 (105820912): guanine nucleotide-binding protein G(I)/G(S)/G(T) subunit beta-1 [K04536]
- GNB2 (105806018): guanine nucleotide-binding protein G(I)/G(S)/G(T) subunit beta-2 [K04537]
- GNB4 (105806301): guanine nucleotide-binding protein subunit beta-4 [K04538]
- GNB5 (105821386): guanine nucleotide-binding protein subunit beta-5 [K04539]
- GNG3 (105827172): guanine nucleotide-binding protein G(I)/G(S)/G(O) subunit gamma-3 [K04540]
- GNG4 (105823098): guanine nucleotide-binding protein G(I)/G(S)/G(O) subunit gamma-4 [K04541]
- GNG5 (105819816): guanine nucleotide-binding protein G(I)/G(S)/G(O) subunit gamma-5 [K04542]
- 105812945: guanine nucleotide-binding protein G(I)/G(S)/G(O) subunit gamma-11 [K04546]
- GNAI3 (105813715): guanine nucleotide-binding protein G(k) subunit alpha [K04630]
- GNAI1 (105815218): guanine nucleotide-binding protein G(i) subunit alpha-1 isoform X1 [K04630]
- GNAI2 (105821123): guanine nucleotide-binding protein G(i) subunit alpha-2 isoform X1 [K04630]
- 105820083: neuroendocrine secretory protein 55-like [K04632]
- GNAS (105820084): guanine nucleotide-binding protein G(s) subunit alpha isoforms XLas isoform X1 [K04632]
- GNAQ (105815495): guanine nucleotide-binding protein G(q) subunit alpha [K04634]
- HTR3A (105822223): 5-hydroxytryptamine receptor 3A [K04819]
- 105826139: voltage-dependent calcium channel N type alpha-1B [K04849]
- CACNA1C (105815791): voltage-dependent L-type calcium channel subunit alpha-1C isoform X1 [K04850]
- CACNA1D (105805290): voltage-dependent L-type calcium channel subunit alpha-1D isoform X1 [K04851]
- CACNA1F (105816783): voltage-dependent L-type calcium channel subunit alpha-1F isoform X1 [K04853]
- 105815312: voltage-dependent calcium channel L type alpha-1S [K04857]
- 105826943: voltage-dependent calcium channel L type alpha-1S [K04857]
- 105817134: potassium voltage-gated channel Shal-related subfamily D member 2 [K04892]
- KCNN2 (105822561): potassium intermediate/small conductance calcium-activated channel subfamily N member 2 [K04943]
- ITPR1 (105812706): inositol 1,4,5-trisphosphate receptor type 1 isoform X1 [K04958]
- ITPR2 (105807599): inositol 1,4,5-trisphosphate receptor type 2 [K04959]
- ITPR3 (105821681): inositol 1,4,5-trisphosphate receptor type 3 [K04960]
- TRPC1 (105812884): short transient receptor potential channel 1 isoform X1 [K04964]
- KCNJ3 (105807393): G protein-activated inward rectifier potassium channel 1 isoform X1 [K04997]
- KCNJ5 (105816285): G protein-activated inward rectifier potassium channel 4 [K04999]
- KCNJ6 (105806881): G protein-activated inward rectifier potassium channel 2 isoform X1 [K05000]
- KCNJ9 (105824474): G protein-activated inward rectifier potassium channel 3 [K05002]
- SLC6A4 (105820759): solute carrier family 6 (neurotransmitter transporter, serotonin) member 4 [K05037]
- GABRB1 (105806702): gamma-aminobutyric acid receptor subunit beta-1 isoform X1 [K05181]
- GABRB2 (105810759): gamma-aminobutyric acid receptor subunit beta-2 [K05181]
- GABRB3 (105813331): gamma-aminobutyric acid receptor subunit beta-3 isoform X1 [K05181]
- PLCB1 (105806167): LOW QUALITY PROTEIN: 1-phosphatidylinositol 4,5-bisphosphate phosphodiesterase beta-1 [K05858; EC 3.1.4.11]
- PLCB4 (105806182): 1-phosphatidylinositol 4,5-bisphosphate phosphodiesterase beta-4 isoform X1 [K05858; EC 3.1.4.11]
- PLCB2 (105814456): 1-phosphatidylinositol 4,5-bisphosphate phosphodiesterase beta-2 [K05858; EC 3.1.4.11]
- PLCB3 (105827297): 1-phosphatidylinositol 4,5-bisphosphate phosphodiesterase beta-3 isoform X1 [K05858; EC 3.1.4.11]
- 105818461: cytochrome P450 2C21-like [K07413; EC 1.14.14.1]
- CYP2C23 (105824363): cytochrome P450 2C23-like [K07413; EC 1.14.14.1]
- CYP2J89 (105806372): cytochrome P450 2J2-like [K07418; EC 1.14.14.1, 1.14.14.73, 1.14.14.74, 1.14.14.75]
- CYP2J2 (105806374): cytochrome P450 2J2 [K07418; EC 1.14.14.1, 1.14.14.73, 1.14.14.74, 1.14.14.75]
- CYP4X1 (105814051): cytochrome P450 4X1 [K07428; EC 1.14.14.1]
- GNB3 (105805044): guanine nucleotide-binding protein G(I)/G(S)/G(T) subunit beta-3 isoform X1 [K07825]
- GNG2 (105825893): guanine nucleotide-binding protein G(I)/G(S)/G(O) subunit gamma-2 [K07826]
- KRAS (105807545): GTPase KRas [K07827]
- NRAS (105810591): GTPase NRas [K07828]
- RAPGEF3 (105805565): rap guanine nucleotide exchange factor 3 [K08014]
- ALOX12B (105819409): arachidonate 12-lipoxygenase, 12R-type [K08021; EC 1.13.11.-]
- ALOX15B (105819392): arachidonate 15-lipoxygenase B isoform X1 [K08022; EC 1.13.11.33, 1.13.11.-]
- ADCY5 (105808688): adenylate cyclase type 5 [K08045; EC 4.6.1.1]
- SLC18A2 (105808722): synaptic vesicular amine transporter [K08155]
- SLC18A1 (105825242): chromaffin granule amine transporter [K08155]
- ARAF (105816815): serine/threonine-protein kinase A-Raf [K08845; EC 2.7.11.1]
- PTGS2 (105813187): prostaglandin G/H synthase 2 [K11987; EC 1.14.99.1]
- PLA2G4A (105813188): cytosolic phospholipase A2 isoform X1 [K16342; EC 3.1.1.4]
- PLA2G4B (105814232): cytosolic phospholipase A2 beta [K16342; EC 3.1.1.4]
- PLA2G4E (105814234): cytosolic phospholipase A2 epsilon [K16342; EC 3.1.1.4]
- PLA2G4D (105814235): cytosolic phospholipase A2 delta [K16342; EC 3.1.1.4]
- PLA2G4F (105814236): cytosolic phospholipase A2 zeta [K16342; EC 3.1.1.4]
- 105805151: cytochrome P450 2D17 [K17712; EC 1.14.14.1]
- 105822696: cytochrome P450 2C18-like isoform X1 [K17718; EC 1.14.14.1]
- CYP2C18P (105822660): LOW QUALITY PROTEIN: cytochrome P450 2C18-like [K17720; EC 1.14.14.1]
- CYP2C19 (105822723): cytochrome P450 2C19-like [K17721; EC 1.14.14.51, 1.14.14.52, 1.14.14.53, 1.14.14.75, 1.14.14.-]
- PRKCB (105810946): protein kinase C beta type isoform X1 [K19662; EC 2.7.11.13]
- PRKCG (105809569): protein kinase C gamma type [K19663; EC 2.7.11.13]
- DUSP1 (105814660): dual specificity protein phosphatase 1 [K21278; EC 3.1.3.16, 3.1.3.48]
